Organism: Ananas comosus
Source: MapMan bin assignment (PLAZA 5.0)

Regulatory protein (1):
- Aco005830

Homolog pairing factor (1):
- Aco015110

Chromosome axis protein (1):
Aco004145

Chromosome axis protein (1):
LOC109710644

MapMan bin: Cell cycle organisation > mitosis and meiosis > meiotic recombination > meiotic initiation
Identifier: 13.3.5.1
Parent bin: Cell cycle organisation > mitosis and meiosis > meiotic recombination
Child terms with annotated genes: Cell cycle organisation > mitosis and meiosis > meiotic recombination > meiotic initiation > regulatory protein (DYAD/SWI1) (1); Cell cycle organisation > mitosis and meiosis > meiotic recombination > meiotic initiation > homolog pairing factor (ASY1) (1); Cell cycle organisation > mitosis and meiosis > meiotic recombination > meiotic initiation > chromosome axis protein (ASY3) (1); Cell cycle organisation > mitosis and meiosis > meiotic recombination > meiotic initiation > chromosome axis protein (ASY4) (1)
